# Non-homologous end-joining - Bradyrhizobium brasilense CB627
KEGG pathway bbra03450
Organism: Bradyrhizobium brasilense CB627 (Prokaryotes > Bacteria > Alphaproteobacteria > Bradyrhizobium)
Projected from a reference pathway through KEGG orthologs, so not all of it need apply to this organism.
Class: Genetic Information Processing > Replication and repair

Nonhomologous end joining (NHEJ) eliminates DNA double-strand breaks (DSBs) by direct ligation. NHEJ involves binding of the KU heterodimer to double-stranded DNA ends, recruitment of DNA-PKcs (MRX complex in yeast), processing of ends, and recruitment of the DNA ligase IV (LIG4)-XRCC4 complex, which brings about ligation. A recent study shows that bacteria accomplish NHEJ using just two proteins (Ku and DNA ligase), whereas eukaryotes require many factors. NHEJ repairs DSBs at all stages of the cell cycle, bringing about the ligation of two DNA DSBs without the need for sequence homology, and so is error-prone.

Genes:
  QA636_07435: Ku protein [K10979]
  QA636_11910: Ku protein [K10979]
  QA636_12430: Ku protein [K10979]
  QA636_29880: Ku protein [K10979]
  ligD (QA636_12435): DNA ligase D [K01971; EC 6.5.1.1]
